L-methionine biosynthesis via de novo pathway in Nitratireductor pacificus pht-3B

Class: Amino-acid biosynthesis. Proteins placed by automatic annotation (unreviewed entries).

Sub-pathway: L-homocysteine from O-succinyl-L-homoserine
Step 1 of 1. Genes: metZ (NA2_05181, K2MDC1)
  O-succinyl-L-homoserine + hydrogen sulfide = L-homocysteine + succinate [RHEA:27826]

Sub-pathway: L-homoserine from L-aspartate
Step 1 of 3: aspartate kinase (EC 2.7.2.4). Genes: NA2_15923 (K2N0K2)
  L-aspartate + ATP = 4-phospho-L-aspartate + ADP [RHEA:23776]
Step 2 of 3: aspartate-semialdehyde dehydrogenase (EC 1.2.1.11). Genes: asd (NA2_09778, K2MP54)
  L-aspartate 4-semialdehyde + phosphate + NADP(+) = 4-phospho-L-aspartate + NADPH + H(+) [RHEA:24284]

Sub-pathway: L-methionine from L-homocysteine (MetE route)
Step 1 of 1: 5-methyltetrahydropteroyltriglutamate--homocysteine S-methyltransferase (EC 2.1.1.14). Genes: metE (NA2_07854, K2LNP5)
  5-methyltetrahydropteroyltri-L-glutamate + L-homocysteine = tetrahydropteroyltri-L-glutamate + L-methionine [RHEA:21196]

Sub-pathway: L-methionine from L-homocysteine (MetH route)
Step 1 of 1: methionine synthase (EC 2.1.1.13). Genes: metH (NA2_17786, K2M5U7)
  (6S)-5-methyl-5,6,7,8-tetrahydrofolate + L-homocysteine = (6S)-5,6,7,8-tetrahydrofolate + L-methionine [RHEA:11172]

Sub-pathway: O-acetyl-L-homoserine from L-homoserine
Step 1 of 1: homoserine O-acetyltransferase (EC 2.3.1.31). Genes: metAA (NA2_16193, K2MKN8)
  L-homoserine + acetyl-CoA = O-acetyl-L-homoserine + CoA [RHEA:13701]

Not placed at a step:
Other members. Genes: NA2_07532 (K2MQW5)
